glycine biosynthesis III

Organism: Humulus lupulus
Source: HopCyc enzyme list, placed on PMN pathways by enzyme name (computationally predicted pathway/genome database)

Identifier: GLYSYN-ALA-PWY
Pathway class: Glycine Biosynthesis
Evidence in the reference record: computational

Summary (from the reference record of this pathway):
General Background

Saccharomyces cerevisiae can biosynthesize glycine via three different pathways.

When the cells are grown with glucose as the carbon source, two alternative pathways operate. In one pathway L-threonine aldolase, encoded by GLY1, produces glycine from L-threonine (which is produced from the glycolytic intermediate oxaloacetate) (see glycine biosynthesis IV). In the other pathway glycine is formed from L-serine (a product of 3-phospho-D-glycerate, another glycolytic intermediate) via two serine hydroxymethyltransferases - a cytosolic enzyme (SHMT2) and a mitochondrial enzyme (SHMT1) (see glycine biosynthesis I). The two isoforms are reported to work in opposite directions, depending on the culture conditions [PMID 9398220].

When the cells are grown with a non-fermentable carbon source, such as ethanol and acetate, glycine is produced from glyoxylate, a product of the glyoxylate cycle, by the enzyme alanine--glyoxylate aminotransferase 1 (see glycine biosynthesis III).

About This Pathway

alanine--glyoxylate aminotransferase 1 is one of three different enzymes used for glycine synthesis in Saccharomyces cerevisiae. This enzyme is active only during growth on non-fermentable carbon sources, and enables Saccharomyces cerevisiae to grow on ethanol as sole carbon source, by alleviating the need for glycolytic intermediates as the precursors for glycine [PMID 14745783].

Alanine--glyoxylate transaminase is widely distributed, and has been documented in archaea, bacteria and eukaryota.

Steps:
1. glyoxylate + L-alanine <=> glycine + pyruvate (EC 2.6.1.44; ALANINE--GLYOXYLATE-AMINOTRANSFERASE-RXN)
   enzyme: serine--pyruvate aminotransferase, encoded by 008063F.G1, 000136F.G47, 001709F.G18, 007633F.G7, 004966F.G11, 009942F.G2

Genes (6): 008063F.G1, 000136F.G47, 001709F.G18, 007633F.G7, 004966F.G11, 009942F.G2
